L-histidine degradation into L-glutamate in Tenacibaculum jejuense

Class: Amino-acid degradation. Proteins placed by automatic annotation (unreviewed entries).

Sub-pathway: N-formimidoyl-L-glutamate from L-histidine
Step 1 of 3: histidine ammonia-lyase (EC 4.3.1.3). Genes: hutH (TJEJU_3081, A0A238UDS7)
  L-histidine = trans-urocanate + NH4(+) [RHEA:21232]
Step 2 of 3: urocanate hydratase (EC 4.2.1.49). Genes: hutU (TJEJU_3080, A0A238UBZ7)
  4-imidazolone-5-propanoate = trans-urocanate + H2O [RHEA:13101]
Step 3 of 3: imidazolonepropionase (EC 3.5.2.7). Genes: hutI (TJEJU_1891, A0A238U8V0)
  4-imidazolone-5-propanoate + H2O = N-formimidoyl-L-glutamate [RHEA:23660]
